# Valine, leucine and isoleucine degradation - Trichechus manatus latirostris (Florida manatee)
KEGG pathway tmu00280
Organism: Trichechus manatus latirostris (Florida manatee) (Eukaryotes > Animals > Mammals > other Eutheria)
Genes are placed on KEGG's reference pathway by orthology. The organism may not use every step.
Class: Metabolism > Amino acid metabolism

## Leucine degradation, leucine => acetoacetate + acetyl-CoA (module M00036, complete in this genome)
(1) L-Leucine <=> 4-Methyl-2-oxopentanoate. L-Leucine + 2-Oxoglutarate <=> 4-Methyl-2-oxopentanoate + L-Glutamate (R01090, EC 2.6.1.42). Catalysed by branched-chain amino acid aminotransferase: BCAT2 (101357817), BCAT1 (101355121).
(2) 4-Methyl-2-oxopentanoate + Enzyme N6-(lipoyl)lysine => [Dihydrolipoyllysine-residue (2-methylpropanoyl)transferase] S-(3-methylbutanoyl)dihydrolipoyllysine. 4-Methyl-2-oxopentanoate + Thiamin diphosphate <=> 3-Methyl-1-hydroxybutyl-ThPP + CO2 (R07601, EC 1.2.4.4). Catalysed by 2-oxoisovalerate dehydrogenase E1 component subunit alpha: BCKDHA (101343046); 2-oxoisovalerate dehydrogenase E1 component subunit beta: BCKDHB (101359226). Then: 3-Methyl-1-hydroxybutyl-ThPP + Enzyme N6-(lipoyl)lysine <=> [Dihydrolipoyllysine-residue (2-methylpropanoyl)transferase] S-(3-methylbutanoyl)dihydrolipoyllysine + Thiamin diphosphate (R07602, EC 1.2.4.4). Catalysed by 2-oxoisovalerate dehydrogenase E1 component subunit alpha: BCKDHA; 2-oxoisovalerate dehydrogenase E1 component subunit beta: BCKDHB.
(3) [Dihydrolipoyllysine-residue (2-methylpropanoyl)transferase] S-(3-methylbutanoyl)dihydrolipoyllysine => 3-Methylbutanoyl-CoA + Enzyme N6-(dihydrolipoyl)lysine. 3-Methylbutanoyl-CoA + Enzyme N6-(dihydrolipoyl)lysine <=> CoA + [Dihydrolipoyllysine-residue (2-methylpropanoyl)transferase] S-(3-methylbutanoyl)dihydrolipoyllysine (R04097, EC 2.3.1.168). Catalysed by 2-oxoisovalerate dehydrogenase E2 component (dihydrolipoyl transacylase): DBT (101344068).
(4) Enzyme N6-(dihydrolipoyl)lysine => Enzyme N6-(lipoyl)lysine. Enzyme N6-(dihydrolipoyl)lysine + NAD+ <=> Enzyme N6-(lipoyl)lysine + NADH + H+ (R07618, EC 1.8.1.4). Catalysed by dihydrolipoyl dehydrogenase: DLD (101351699).
(5) From the product of step 3: 3-Methylbutanoyl-CoA => 3-Methylcrotonyl-CoA. 3-Methylbutanoyl-CoA + FAD <=> 3-Methylcrotonyl-CoA + FADH2 (R04095, EC 1.3.8.4, 1.3.8.7). Catalysed by acyl-CoA dehydrogenase: ACADM (101357421); isovaleryl-CoA dehydrogenase: IVD (101347930).
(6) 3-Methylcrotonyl-CoA => 3-Methylglutaconyl-CoA. ATP + 3-Methylcrotonyl-CoA + HCO3- <=> ADP + Orthophosphate + 3-Methylglutaconyl-CoA (R04138, EC 6.4.1.4). Catalysed by 3-methylcrotonyl-CoA carboxylase alpha subunit: MCCC1 (101343112); 3-methylcrotonyl-CoA carboxylase beta subunit: MCCC2 (101343166).
(7) 3-Methylglutaconyl-CoA <=> (S)-3-Hydroxy-3-methylglutaryl-CoA. (S)-3-Hydroxy-3-methylglutaryl-CoA <=> 3-Methylglutaconyl-CoA + H2O (R02085, EC 4.2.1.18). Catalysed by methylglutaconyl-CoA hydratase: AUH (101350244).
(8) (S)-3-Hydroxy-3-methylglutaryl-CoA => Acetoacetate. (S)-3-Hydroxy-3-methylglutaryl-CoA <=> Acetyl-CoA + Acetoacetate (R01360, EC 4.1.3.4). Catalysed by hydroxymethylglutaryl-CoA lyase: HMGCLL1 (101351966), HMGCL (101355356).

## Propanoyl-CoA metabolism, propanoyl-CoA => succinyl-CoA (module M00741, complete in this genome)
(1) Propanoyl-CoA => (S)-Methylmalonyl-CoA. ATP + Propanoyl-CoA + HCO3- <=> ADP + Orthophosphate + (S)-Methylmalonyl-CoA (R01859, EC 6.4.1.3). Catalysed by propionyl-CoA carboxylase alpha subunit: PCCA (101357580); propionyl-CoA carboxylase beta subunit: PCCB (101354598).
(2) (S)-Methylmalonyl-CoA <=> (R)-Methylmalonyl-CoA. (R)-Methylmalonyl-CoA <=> (S)-Methylmalonyl-CoA (R02765, EC 5.1.99.1). Catalysed by methylmalonyl-CoA/ethylmalonyl-CoA epimerase: MCEE (101340531).
(3) (R)-Methylmalonyl-CoA <=> Succinyl-CoA (R00833, EC 5.4.99.2). Catalysed by methylmalonyl-CoA mutase: MMUT (101343064).

## Further reactions
3-Methyl-2-oxobutanoic acid + Thiamin diphosphate => 2-Methyl-1-hydroxypropyl-ThPP. 3-Methyl-2-oxobutanoic acid + Thiamin diphosphate <=> 2-Methyl-1-hydroxypropyl-ThPP + CO2 (R07599, EC 1.2.4.4). Catalysed by 2-oxoisovalerate dehydrogenase E1 component subunit alpha: BCKDHA; 2-oxoisovalerate dehydrogenase E1 component subunit beta: BCKDHB.
2-Methyl-1-hydroxypropyl-ThPP + Enzyme N6-(lipoyl)lysine <=> [Dihydrolipoyllysine-residue (2-methylpropanoyl)transferase] S-(2-methylpropanoyl)dihydrolipoyllysine + Thiamin diphosphate (R07600, EC 1.2.4.4). Catalysed by 2-oxoisovalerate dehydrogenase E1 component subunit alpha: BCKDHA; 2-oxoisovalerate dehydrogenase E1 component subunit beta: BCKDHB.
(S)-3-Methyl-2-oxopentanoic acid + Thiamin diphosphate => 2-Methyl-1-hydroxybutyl-ThPP. (S)-3-Methyl-2-oxopentanoic acid + Thiamin diphosphate <=> 2-Methyl-1-hydroxybutyl-ThPP + CO2 (R07603, EC 1.2.4.4). Catalysed by 2-oxoisovalerate dehydrogenase E1 component subunit alpha: BCKDHA; 2-oxoisovalerate dehydrogenase E1 component subunit beta: BCKDHB.
Enzyme N6-(lipoyl)lysine + 2-Methyl-1-hydroxybutyl-ThPP => [Dihydrolipoyllysine-residue (2-methylpropanoyl)transferase] S-(2-methylbutanoyl)dihydrolipoyllysine + Thiamin diphosphate. 2-Methyl-1-hydroxybutyl-ThPP + Enzyme N6-(lipoyl)lysine <=> [Dihydrolipoyllysine-residue (2-methylpropanoyl)transferase] S-(2-methylbutanoyl)dihydrolipoyllysine + Thiamin diphosphate (R07604, EC 1.2.4.4). Catalysed by 2-oxoisovalerate dehydrogenase E1 component subunit alpha: BCKDHA; 2-oxoisovalerate dehydrogenase E1 component subunit beta: BCKDHB.
[Dihydrolipoyllysine-residue (2-methylpropanoyl)transferase] S-(2-methylbutanoyl)dihydrolipoyllysine => (S)-2-Methylbutanoyl-CoA + Enzyme N6-(dihydrolipoyl)lysine. (S)-2-Methylbutanoyl-CoA + Enzyme N6-(dihydrolipoyl)lysine <=> CoA + [Dihydrolipoyllysine-residue (2-methylpropanoyl)transferase] S-(2-methylbutanoyl)dihydrolipoyllysine (R03174, EC 2.3.1.168). Catalysed by 2-oxoisovalerate dehydrogenase E2 component (dihydrolipoyl transacylase): DBT.
(S)-2-Methylbutanoyl-CoA => 2-Methylbut-2-enoyl-CoA. (S)-2-Methylbutanoyl-CoA + Acceptor <=> 2-Methylbut-2-enoyl-CoA + Reduced acceptor (R03172, EC 1.3.8.1, 1.3.8.5, 1.3.8.7). Catalysed by butyryl-CoA dehydrogenase: ACADS (101356048); acyl-CoA dehydrogenase: ACADM; short-chain 2-methylacyl-CoA dehydrogenase: ACADSB (101353141).
2-Methylbut-2-enoyl-CoA => (2S,3S)-3-Hydroxy-2-methylbutanoyl-CoA. (2S,3S)-3-Hydroxy-2-methylbutanoyl-CoA <=> 2-Methylbut-2-enoyl-CoA + H2O (R04204, EC 4.2.1.17). Catalysed by enoyl-CoA hydratase: ECHS1 (101361856); enoyl-CoA hydratase / 3-hydroxyacyl-CoA dehydrogenase / 3,2-trans-enoyl-CoA isomerase: EHHADH (101352903); enoyl-CoA hydratase / long-chain 3-hydroxyacyl-CoA dehydrogenase: HADHA (101353485).
(2S,3S)-3-Hydroxy-2-methylbutanoyl-CoA <=> 2-Methylacetoacetyl-CoA. (2S,3S)-3-Hydroxy-2-methylbutanoyl-CoA + NAD+ <=> 2-Methylacetoacetyl-CoA + NADH + H+ (R04203, EC 1.1.1.178, 1.1.1.35). Catalysed by 3-hydroxyacyl-CoA dehydrogenase: HADH (101344876); enoyl-CoA hydratase / 3-hydroxyacyl-CoA dehydrogenase / 3,2-trans-enoyl-CoA isomerase: EHHADH; 3-hydroxyacyl-CoA dehydrogenase / 3-hydroxy-2-methylbutyryl-CoA dehydrogenase: HSD17B10 (101360197).
2-Methylacetoacetyl-CoA => Propanoyl-CoA + Acetyl-CoA. Propanoyl-CoA + Acetyl-CoA <=> CoA + 2-Methylacetoacetyl-CoA (R00927, EC 2.3.1.16). Catalysed by acetyl-CoA acyltransferase: HADHB (101353742); acetyl-CoA acyltransferase 1: ACAA1 (101341576).
Acetyl-CoA <=> Acetoacetyl-CoA. 2 Acetyl-CoA <=> CoA + Acetoacetyl-CoA (R00238, EC 2.3.1.16, 2.3.1.9). Catalysed by acetyl-CoA C-acetyltransferase: ACAT2 (101344749), ACAT1 (101362050); acetyl-CoA acyltransferase: HADHB; acetyl-CoA acyltransferase 1: ACAA1.
Acetyl-CoA + Acetoacetyl-CoA => (S)-3-Hydroxy-3-methylglutaryl-CoA. (S)-3-Hydroxy-3-methylglutaryl-CoA + CoA <=> Acetyl-CoA + H2O + Acetoacetyl-CoA (R01978, EC 2.3.3.10). Catalysed by hydroxymethylglutaryl-CoA synthase: HMGCS1 (101354886), HMGCS2 (101359733).
[Dihydrolipoyllysine-residue (2-methylpropanoyl)transferase] S-(2-methylpropanoyl)dihydrolipoyllysine => 2-Methylpropanoyl-CoA + Enzyme N6-(dihydrolipoyl)lysine. 2-Methylpropanoyl-CoA + Enzyme N6-(dihydrolipoyl)lysine <=> CoA + [Dihydrolipoyllysine-residue (2-methylpropanoyl)transferase] S-(2-methylpropanoyl)dihydrolipoyllysine (R02662, EC 2.3.1.168). Catalysed by 2-oxoisovalerate dehydrogenase E2 component (dihydrolipoyl transacylase): DBT.
2-Methylpropanoyl-CoA => 2-Methylprop-2-enoyl-CoA. 2-Methylpropanoyl-CoA + Acceptor <=> 2-Methylprop-2-enoyl-CoA + Reduced acceptor (R02661, EC 1.3.8.1, 1.3.8.5, 1.3.8.7, 1.3.99.-). Catalysed by butyryl-CoA dehydrogenase: ACADS; acyl-CoA dehydrogenase: ACADM; short-chain 2-methylacyl-CoA dehydrogenase: ACADSB; isobutyryl-CoA dehydrogenase: ACAD8 (101352722).
2-Methylprop-2-enoyl-CoA => (S)-3-Hydroxyisobutyryl-CoA. 2-Methylprop-2-enoyl-CoA + H2O <=> (S)-3-Hydroxyisobutyryl-CoA (R04224, EC 4.2.1.17). Catalysed by enoyl-CoA hydratase: ECHS1; enoyl-CoA hydratase / 3-hydroxyacyl-CoA dehydrogenase / 3,2-trans-enoyl-CoA isomerase: EHHADH; enoyl-CoA hydratase / long-chain 3-hydroxyacyl-CoA dehydrogenase: HADHA.
(S)-3-Hydroxyisobutyryl-CoA => (S)-3-Hydroxyisobutyrate. (S)-3-Hydroxyisobutyryl-CoA + H2O <=> CoA + (S)-3-Hydroxyisobutyrate (R05064, EC 3.1.2.4). Catalysed by 3-hydroxyisobutyryl-CoA hydrolase: HIBCH (101358694).
(S)-3-Hydroxyisobutyrate <=> (S)-Methylmalonate semialdehyde. (S)-3-Hydroxyisobutyrate + NAD+ <=> (S)-Methylmalonate semialdehyde + NADH + H+ (R05066, EC 1.1.1.31). Catalysed by 3-hydroxyisobutyrate dehydrogenase: HIBADH (101344868).
(S)-Methylmalonate semialdehyde => Methylmalonate. (S)-Methylmalonate semialdehyde + NAD+ + H2O <=> Methylmalonate + NADH + H+ (R03869, EC 1.2.1.3). Catalysed by aldehyde dehydrogenase (NAD+): ALDH16A1 (101351079), ALDH3A2 (101345643), ALDH1B1 (101355077), ALDH2 (101349890); aldehyde dehydrogenase family 9 member A1: ALDH9A1 (101357831); aldehyde dehydrogenase family 7 member A1: ALDH7A1 (101361542).
Methylmalonate => (R)-Methylmalonyl-CoA. Methylmalonate + CoA + ATP <=> (R)-Methylmalonyl-CoA + AMP + Diphosphate (R03383, EC 6.2.1.-). Catalysed by malonyl-CoA/methylmalonyl-CoA synthetase: ACSF3 (101348352).
(S)-Methylmalonate semialdehyde => Methylmalonate. Methylmalonate + Hydrogen peroxide <=> (S)-Methylmalonate semialdehyde + Oxygen + H2O (R03871, EC 1.2.3.1). Catalysed by aldehyde oxidase: AOX1 (101340907), 101341581.
3-Methylcrotonyl-CoA <=> 3-Hydroxyisovaleryl-CoA. 3-Hydroxyisovaleryl-CoA <=> 3-Methylcrotonyl-CoA + H2O (R04137, EC 4.2.1.17). Catalysed by enoyl-CoA hydratase: ECHS1; enoyl-CoA hydratase / 3-hydroxyacyl-CoA dehydrogenase / 3,2-trans-enoyl-CoA isomerase: EHHADH; enoyl-CoA hydratase / long-chain 3-hydroxyacyl-CoA dehydrogenase: HADHA.
Acetoacetate <=> Acetoacetyl-CoA. Succinyl-CoA + Acetoacetate <=> Succinate + Acetoacetyl-CoA (R00410, EC 2.8.3.5). Catalysed by 3-oxoacid CoA-transferase: 105756036, 105756037, OXCT1 (101353012).
Acetoacetate => Acetoacetyl-CoA. ATP + Acetoacetate + CoA <=> AMP + Diphosphate + Acetoacetyl-CoA (R01357, EC 6.2.1.16). Catalysed by acetoacetyl-CoA synthetase: AACS (101344064).
L-Valine <=> 3-Methyl-2-oxobutanoic acid. L-Valine + 2-Oxoglutarate <=> 3-Methyl-2-oxobutanoic acid + L-Glutamate (R01214, EC 2.6.1.42). Catalysed by branched-chain amino acid aminotransferase: BCAT2, BCAT1.
(R)-3-Amino-2-methylpropanoate <=> 2-Methyl-3-oxopropanoate. (R)-3-Amino-2-methylpropanoate + Pyruvate <=> 2-Methyl-3-oxopropanoate + L-Alanine (R02050, EC 2.6.1.40). Catalysed by alanine-glyoxylate transaminase / (R)-3-amino-2-methylpropionate-pyruvate transaminase: AGXT2 (101347029).
2-Methyl-3-oxopropanoate => Propanoyl-CoA. 2-Methyl-3-oxopropanoate + CoA + NAD+ <=> Propanoyl-CoA + CO2 + NADH + H+ (R00922, EC 1.2.1.27). Catalysed by malonate-semialdehyde dehydrogenase (acetylating) / methylmalonate-semialdehyde dehydrogenase: ALDH6A1 (101351397).
L-Isoleucine => (S)-3-Methyl-2-oxopentanoic acid. L-Isoleucine + H2O + Oxygen <=> (S)-3-Methyl-2-oxopentanoic acid + Ammonia + Hydrogen peroxide (R02197, EC 1.4.3.2). Catalysed by L-amino-acid oxidase: IL4I1 (101351869), 101342469, 101357695.
L-Isoleucine <=> (S)-3-Methyl-2-oxopentanoic acid. L-Isoleucine + 2-Oxoglutarate <=> (S)-3-Methyl-2-oxopentanoic acid + L-Glutamate (R02199, EC 2.6.1.42). Catalysed by branched-chain amino acid aminotransferase: BCAT2, BCAT1.
L-3-Aminoisobutanoate <=> (S)-Methylmalonate semialdehyde. L-3-Aminoisobutanoate + 2-Oxoglutarate <=> (S)-Methylmalonate semialdehyde + L-Glutamate (R04188, EC 2.6.1.22). Catalysed by 4-aminobutyrate aminotransferase / (S)-3-amino-2-methylpropionate transaminase: ABAT (101359178).

## Compounds on the reference map, across all species
Acetyl-CoA; Thiamin diphosphate; Succinyl-CoA; Propanoyl-CoA; L-Leucine; 3-Methyl-2-oxobutanoic acid; Acetoacetate; L-Valine; 4-Methyl-2-oxopentanoate; Acetoacetyl-CoA; 2-Methyl-3-oxopropanoate; (S)-3-Hydroxy-3-methylglutaryl-CoA; L-Isoleucine; 2-Methylpropanoyl-CoA; (S)-3-Methyl-2-oxopentanoic acid; (S)-Methylmalonyl-CoA; (R)-3-Amino-2-methylpropanoate; (R)-Methylmalonyl-CoA; Methylmalonate; 3-Methylbutanoyl-CoA; 3-Methylcrotonyl-CoA; 3-Methylglutaconyl-CoA; L-3-Aminoisobutanoate; 2-Methylacetoacetyl-CoA; 2-Methylbut-2-enoyl-CoA; 2-Methylprop-2-enoyl-CoA; (2S,3S)-3-Hydroxy-2-methylbutanoyl-CoA; Branched chain fatty acid; 3-Hydroxyisovaleryl-CoA; (S)-3-Hydroxyisobutyryl-CoA; (S)-3-Hydroxyisobutyrate; (S)-Methylmalonate semialdehyde; Enzyme N6-(lipoyl)lysine; Enzyme N6-(dihydrolipoyl)lysine; 3-Methyl-1-hydroxybutyl-ThPP; [Dihydrolipoyllysine-residue (2-methylpropanoyl)transferase] S-(3-methylbutanoyl)dihydrolipoyllysine; 2-Methyl-1-hydroxypropyl-ThPP; [Dihydrolipoyllysine-residue (2-methylpropanoyl)transferase] S-(2-methylpropanoyl)dihydrolipoyllysine; 2-Methyl-1-hydroxybutyl-ThPP; [Dihydrolipoyllysine-residue (2-methylpropanoyl)transferase] S-(2-methylbutanoyl)dihydrolipoyllysine; (S)-2-Methylbutanoyl-CoA; 3-Hydroxyisovalerate

## Modules complete in this genome
Leucine degradation, leucine => acetoacetate + acetyl-CoA (M00036)
Propanoyl-CoA metabolism, propanoyl-CoA => succinyl-CoA (M00741)

## Related pathways
Citrate cycle (TCA cycle); Pyrimidine metabolism; Valine, leucine and isoleucine biosynthesis; Propanoate metabolism; Terpenoid backbone biosynthesis
